A KEGG organism pathway
Organism: Flagellimonas maritima (Prokaryotes > Bacteria > Bacteroidota > Flagellimonas)
Derived from the reference map by orthology, which does not show that the pathway is active here.

[Reactions]
di-trans,poly-cis-Undecaprenyl diphosphate => di-trans,poly-cis-Undecaprenyl phosphate. di-trans,poly-cis-Undecaprenyl diphosphate + H2O <=> di-trans,poly-cis-Undecaprenyl phosphate + Orthophosphate (R05627, EC 3.6.1.27). Catalysed by undecaprenyl-diphosphatase: bacA (HME9304_01122); undecaprenyl-diphosphatase: bcrC (HME9304_00383), HME9304_02385, HME9304_02847.
UDP-N-acetyl-D-glucosamine + di-trans,poly-cis-Undecaprenyl phosphate => N-Acetyl-alpha-D-glucosaminyl-diphospho-ditrans,octacis-undecaprenol. UDP-N-acetyl-D-glucosamine + di-trans,poly-cis-Undecaprenyl phosphate <=> N-Acetyl-alpha-D-glucosaminyl-diphospho-ditrans,octacis-undecaprenol + UMP (R12859, EC 2.7.8.33). Catalysed by UDP-GlcNAc:undecaprenyl-phosphate/decaprenyl-phosphate GlcNAc-1-phosphate transferase: wecA (HME9304_01555).

This pathway is Teichoic acid biosynthesis - Flagellimonas maritima.
KEGG pathway spon00552
Class: Metabolism > Glycan biosynthesis and metabolism
